Organism: Nonomuraea pusilla. Proteins placed by automatic annotation (unreviewed entries).

Member: aconitate hydratase (EC 4.2.1.3). Genes: SAMN05660976_01633 (A0A1H7LPK3)
  citrate = D-threo-isocitrate [RHEA:10336]
Member: 3-isopropylmalate dehydratase (EC 4.2.1.33). Genes: leuC (SAMN05660976_05905, A0A1H8AQA7)
  (2R,3S)-3-isopropylmalate = (2S)-2-isopropylmalate [RHEA:32287]

Pathway: propanoate degradation (organic acid metabolism) in Nonomuraea pusilla.
